A KEGG organism pathway
Organism: Corallococcus coralloides (Prokaryotes > Bacteria > Myxococcota > Corallococcus)
Genes are placed on KEGG's reference pathway by orthology. The organism may not use every step.

[Reaction sequence 1 (genes listed for only part of it)]
(1) UDP-N-acetyl-alpha-D-glucosamine => UDP-3-O-(3-hydroxytetradecanoyl)-N-acetylglucosamine. (3R)-3-Hydroxytetradecanoyl-[acyl-carrier protein] + UDP-N-acetyl-alpha-D-glucosamine <=> Acyl-carrier protein + UDP-3-O-(3-hydroxytetradecanoyl)-N-acetylglucosamine (R04567, EC 2.3.1.129). Catalysed by UDP-N-acetylglucosamine acyltransferase: lpxA (COCOR_02671).
(2) UDP-3-O-(3-hydroxytetradecanoyl)-N-acetylglucosamine => UDP-3-O-(3-hydroxytetradecanoyl)-D-glucosamine. UDP-3-O-(3-hydroxytetradecanoyl)-N-acetylglucosamine + H2O <=> UDP-3-O-(3-hydroxytetradecanoyl)-D-glucosamine + Acetate (R04587, EC 3.5.1.108). Catalysed by UDP-3-O-[3-hydroxymyristoyl] N-acetylglucosamine deacetylase: lpxC (COCOR_02486).
(3) UDP-3-O-(3-hydroxytetradecanoyl)-D-glucosamine => UDP-2,3-bis(3-hydroxytetradecanoyl)glucosamine. UDP-3-O-(3-hydroxytetradecanoyl)-D-glucosamine + (3R)-3-Hydroxytetradecanoyl-[acyl-carrier protein] <=> UDP-2,3-bis(3-hydroxytetradecanoyl)glucosamine + Acyl-carrier protein (R04550, EC 2.3.1.191). Catalysed by UDP-3-O-[3-hydroxymyristoyl] glucosamine N-acyltransferase: lpxD (COCOR_02669).
(4) UDP-2,3-bis(3-hydroxytetradecanoyl)glucosamine => Lipid X. UDP-2,3-bis(3-hydroxytetradecanoyl)glucosamine + H2O <=> UMP + Lipid X (R04549, EC 3.6.1.54). Catalysed by UDP-2,3-diacylglucosamine hydrolase: COCOR_02672.
(5) UDP-2,3-bis(3-hydroxytetradecanoyl)glucosamine + Lipid X => Lipid A disaccharide. UDP-2,3-bis(3-hydroxytetradecanoyl)glucosamine + Lipid X <=> UDP + Lipid A disaccharide (R04606, EC 2.4.1.182). Catalysed by lipid-A-disaccharide synthase: lpxB (COCOR_02677).
(6) Lipid A disaccharide => 2,3,2'3'-Tetrakis(3-hydroxytetradecanoyl)-D-glucosaminyl-1,6-beta-D-glucosamine 1,4'-bisphosphate. ATP + Lipid A disaccharide <=> ADP + 2,3,2'3'-Tetrakis(3-hydroxytetradecanoyl)-D-glucosaminyl-1,6-beta-D-glucosamine 1,4'-bisphosphate (R04657, EC 2.7.1.130). Catalysed by tetraacyldisaccharide 4'-kinase: lpxK (COCOR_02684).
(7) 2,3,2'3'-Tetrakis(3-hydroxytetradecanoyl)-D-glucosaminyl-1,6-beta-D-glucosamine 1,4'-bisphosphate => 3-Deoxy-D-manno-octulosonyl-lipid IV(A). 2,3,2'3'-Tetrakis(3-hydroxytetradecanoyl)-D-glucosaminyl-1,6-beta-D-glucosamine 1,4'-bisphosphate + CMP-3-deoxy-D-manno-octulosonate <=> 3-Deoxy-D-manno-octulosonyl-lipid IV(A) + CMP (R04658, EC 2.4.99.12). Catalysed by 3-deoxy-D-manno-octulosonic-acid transferase: kdtA (COCOR_02681).
(8) 3-Deoxy-D-manno-octulosonyl-lipid IV(A) => KDO2-lipid IVA. 3-Deoxy-D-manno-octulosonyl-lipid IV(A) + CMP-3-deoxy-D-manno-octulosonate <=> KDO2-lipid IVA + CMP (R05074, EC 2.4.99.13). Catalysed by 3-deoxy-D-manno-octulosonic-acid transferase: kdtA.
(9) KDO2-lipid IVA => Lauroyl-KDO2-lipid IV(A). Dodecanoyl-[acyl-carrier protein] + KDO2-lipid IVA <=> Lauroyl-KDO2-lipid IV(A) + Acyl-carrier protein (R05146, EC 2.3.1.241). Catalysed by Kdo2-lipid IVA lauroyltransferase/acyltransferase: lpxP (COCOR_00246), htrB (COCOR_00994).
(10) Lauroyl-KDO2-lipid IV(A) => KDO2-lipid A. Reaction R05075. No gene is listed for this step.

[Further reactions]
- Octadecanoyl-[acyl-carrier protein] + H. pylori KDO2-lipid IVA <=> Stearoyl-KDO2-lipid IVA + Acyl-carrier protein (R12193, EC 2.3.1.-). Catalysed by Kdo2-lipid IVA lauroyltransferase/acyltransferase: lpxP, htrB.
- 3-Deoxy-D-manno-octulosonyl-lipid IV(A) + CMP-3-deoxy-D-manno-octulosonate <=> Di[3-deoxy-D-manno-octulosonyl]-lipid IV(A) + CMP (R06285, EC 2.4.99.13). Catalysed by 3-deoxy-D-manno-octulosonic-acid transferase: kdtA.

[Other genes on the map]
- COCOR_02688: heptosyltransferase [K02849; EC 2.4.99.25]

This pathway is Lipopolysaccharide biosynthesis - Corallococcus coralloides.
KEGG pathway ccx00540
Class: Metabolism > Glycan biosynthesis and metabolism
